Mycolic acid biosynthesis in Candidatus Protofrankia datiscae

Class: Lipid metabolism. Proteins placed by automatic annotation (unreviewed entries).

Member: enoyl-[acyl-carrier-protein] reductase (NADH) (EC 1.3.1.9). Genes: FsymDg_1766 (F8B5N6)
  a 2,3-saturated acyl-[ACP] + NAD(+) = a (2E)-enoyl-[ACP] + NADH + H(+) [RHEA:10240]
